Cell cycle organisation > germline development > embryogenesis > E3 ubiquitin protein ligase (RHF)
Lonicera japonica, MapMan bin assignment (PLAZA 5.0)

Identifier: 13.7.4.4
Parent bin: Cell cycle organisation > germline development > embryogenesis

Genes assigned to this bin (2):
- Lj3C742T8
- Lj4A122T64
